Organism: Nasonia vitripennis. Proteins placed by automatic annotation (unreviewed entries).

Sub-pathway: (S)-lactate from pyruvate
Step 1 of 1: L-lactate dehydrogenase (EC 1.1.1.27). Genes: 100118743 (A0A7M7G2H1), 100119707 (A0A7M7G8A7)
  (S)-lactate + NAD(+) = pyruvate + NADH + H(+) [RHEA:23444]

Pathway: pyruvate fermentation to lactate (fermentation) in Nasonia vitripennis.
